MapMan bin: RNA processing > RNA modification > pseudouridylation > dual-specificity tRNA/rRNA pseudouridine synthase (RluA)
Species: Durio zibethinus
Database: MapMan bin assignment (PLAZA 5.0)
Identifier: 16.5.3.4
Parent bin: RNA processing > RNA modification > pseudouridylation

Genes assigned to this bin (7):
- Duzib052G0356
- Duzib084G0308
- Duzib093G0969
- Duzib106G0039
- Duzib177G0147
- Duzib235G0523
- Duzib235G1501
